Kaladp0050s0289 targets
Kalanchoe laxiflora, PlantRegMap

Method: promoter scan with the factor's binding motif, no further support

Genes with the motif in their promoter (441):
Kaladp0055s0061, Kaladp0024s0305, Kaladp0015s0021, Kaladp0671s0024, Kaladp0032s0186, Kaladp0011s1106, Kaladp0081s0222, Kaladp0037s0206, Kaladp0008s0531, Kaladp0085s0099, Kaladp0011s0926, Kaladp0036s0020, Kaladp0101s0275, Kaladp0033s0119, Kaladp0039s0444, Kaladp0045s0183, Kaladp0912s0011, Kaladp0053s0159, Kaladp0032s0135, Kaladp0011s0847, Kaladp0065s0053, Kaladp0630s0039, Kaladp0015s0116, Kaladp0074s0059, Kaladp0068s0345,
Kaladp0031s0083, Kaladp0091s0181, Kaladp0067s0126, Kaladp0011s0666, Kaladp0039s0608, Kaladp0095s0128, Kaladp0006s0034, Kaladp0022s0047, Kaladp0036s0163, Kaladp0058s0187, Kaladp0060s0342, Kaladp0098s0150, Kaladp0029s0115, Kaladp0101s0310, Kaladp0045s0127, Kaladp0095s0033, Kaladp0095s0704, Kaladp0062s0209, Kaladp0058s0651, Kaladp0101s0042, Kaladp0015s0209, Kaladp0084s0043, Kaladp1047s0006, Kaladp0053s0367, Kaladp0059s0236,
Kaladp0868s0019, Kaladp0031s0066, Kaladp0011s0973, Kaladp0003s0161, Kaladp0069s0032, Kaladp0812s0002, Kaladp0064s0123, Kaladp0024s0823, Kaladp0058s0176, Kaladp0863s0006, Kaladp0081s0252, Kaladp0006s0054, Kaladp0039s0643, Kaladp0319s0003, Kaladp0042s0161, Kaladp0068s0360, Kaladp0043s0148, Kaladp0047s0104, Kaladp0071s0035, Kaladp0100s0052, Kaladp0020s0095, Kaladp0262s0019, Kaladp0039s0067, Kaladp0049s0018, Kaladp0008s0924,
Kaladp0008s0489, Kaladp0809s0072, Kaladp0003s0034, Kaladp0008s0042, Kaladp0062s0154, Kaladp0278s0010, Kaladp0047s0195, Kaladp0050s0337, Kaladp0036s0175, Kaladp0867s0026, Kaladp0064s0096, Kaladp0021s0062, Kaladp0085s0050, Kaladp0058s0499, Kaladp1228s0003, Kaladp0011s0686, Kaladp0001s0105, Kaladp0002s0042, Kaladp0071s0191, Kaladp0058s0053, Kaladp1324s0034, Kaladp0473s0001, Kaladp0208s0009, Kaladp0053s0682, Kaladp0010s0183,
Kaladp0040s0368, Kaladp0089s0009, Kaladp0442s0004, Kaladp0088s0024, Kaladp0024s0245, Kaladp0071s0442, Kaladp0070s0009, Kaladp0018s0074, Kaladp0092s0163, Kaladp0012s0042, Kaladp0192s0014, Kaladp0060s0088, Kaladp0059s0342, Kaladp0029s0095, Kaladp0043s0130, Kaladp0045s0039, Kaladp0011s0480, Kaladp0080s0036, Kaladp0074s0021, Kaladp0024s0695, Kaladp0046s0155, Kaladp0822s0020, Kaladp0020s0141, Kaladp0037s0412, Kaladp0039s0263,
Kaladp0062s0210, Kaladp0011s0063, Kaladp0958s0001, Kaladp0011s0670, Kaladp0071s0419, Kaladp0369s0002, Kaladp0040s0316, Kaladp0053s0532, Kaladp0073s0021, Kaladp0515s0088, Kaladp0929s0002, Kaladp0053s0225, Kaladp0090s0049, Kaladp0058s0267, Kaladp0076s0053, Kaladp0192s0034, Kaladp0058s0263, Kaladp0062s0041, Kaladp0096s0085, Kaladp0066s0111, Kaladp0042s0045, Kaladp0022s0184, Kaladp0081s0182, Kaladp0037s0006, Kaladp0032s0389,
Kaladp1277s0002, Kaladp0061s0124, Kaladp0024s0711, Kaladp0039s0323, Kaladp0038s0046, Kaladp0674s0010, Kaladp0095s0561, Kaladp0054s0025, Kaladp0017s0028, Kaladp0024s0217, Kaladp0047s0154, Kaladp0056s0014, Kaladp0039s0491, Kaladp0040s0637, Kaladp0090s0069, Kaladp0011s1364, Kaladp0059s0298, Kaladp0840s0027, Kaladp0032s0180, Kaladp0068s0304, Kaladp0010s0200, Kaladp0018s0240, Kaladp0095s0580, Kaladp0039s0677, Kaladp0515s0179,
Kaladp0062s0127, Kaladp0700s0001, Kaladp0834s0002, Kaladp0037s0024, Kaladp0048s0614, Kaladp0114s0011, Kaladp0068s0316, Kaladp0824s0009, Kaladp0088s0052, Kaladp0055s0349, Kaladp0067s0042, Kaladp0102s0092, Kaladp0080s0093, Kaladp0808s0017, Kaladp0081s0045, Kaladp0018s0266, Kaladp0042s0272, Kaladp0039s0492, Kaladp0010s0051, Kaladp0094s0086, Kaladp0427s0026, Kaladp0521s0001, Kaladp0016s0345, Kaladp0101s0230, Kaladp0053s0027,
Kaladp0101s0231, Kaladp0022s0158, Kaladp0048s0393, Kaladp0085s0034, Kaladp0630s0045, Kaladp0040s0421, Kaladp0074s0044, Kaladp0024s0640, Kaladp0427s0015, Kaladp0061s0056, Kaladp0041s0048, Kaladp0071s0120, Kaladp0094s0139, Kaladp0064s0115, Kaladp1129s0026, Kaladp0053s0157, Kaladp0550s0004, Kaladp0036s0154, Kaladp0099s0112, Kaladp0053s0530, Kaladp0048s0455, Kaladp0100s0033, Kaladp0023s0056, Kaladp0066s0004, Kaladp0053s0043,
Kaladp0001s0072, Kaladp0048s0054, Kaladp0088s0066, Kaladp0114s0012, Kaladp0977s0012, Kaladp0008s0195, Kaladp0024s0063, Kaladp0047s0052, Kaladp0071s0392, Kaladp0040s0001, Kaladp0014s0036, Kaladp0102s0133, Kaladp0048s0728, Kaladp0068s0288, Kaladp0048s0489, Kaladp0100s0096, Kaladp0095s0126, Kaladp0095s0016, Kaladp0037s0077, Kaladp0048s0558, Kaladp0036s0268, Kaladp0010s0193, Kaladp0840s0026, Kaladp0038s0087, Kaladp1304s0009,
Kaladp0024s0138, Kaladp0014s0026, Kaladp0260s0002, Kaladp0040s0163, Kaladp0735s0001, Kaladp0069s0014, Kaladp0093s0124, Kaladp0067s0208, Kaladp0011s0263, Kaladp0070s0004, Kaladp0566s0006, Kaladp0100s0112, Kaladp0019s0105, Kaladp0053s0616, Kaladp0016s0305, Kaladp0079s0123, Kaladp1213s0008, Kaladp0068s0002, Kaladp0058s0069, Kaladp1314s0007, Kaladp0053s0607, Kaladp0011s0306, Kaladp0001s0104, Kaladp0094s0145, Kaladp0029s0135,
Kaladp0020s0036, Kaladp0033s0331, Kaladp0061s0014, Kaladp0060s0438, Kaladp0101s0313, Kaladp0071s0358, Kaladp0192s0050, Kaladp0059s0096, Kaladp0007s0044, Kaladp0088s0096, Kaladp0063s0049, Kaladp0840s0007, Kaladp0086s0015, Kaladp0007s0076, Kaladp0069s0064, Kaladp0043s0110, Kaladp0010s0102, Kaladp0062s0217, Kaladp0085s0130, Kaladp0037s0238, Kaladp0101s0226, Kaladp0024s0721, Kaladp0053s0152, Kaladp0102s0155, Kaladp0020s0228,
Kaladp1192s0002, Kaladp0024s0455, Kaladp0092s0225, Kaladp1314s0015, Kaladp0018s0213, Kaladp0064s0113, Kaladp0061s0145, Kaladp0067s0188, Kaladp0059s0106, Kaladp0047s0131, Kaladp0022s0090, Kaladp1235s0002, Kaladp0036s0049, Kaladp0034s0129, Kaladp0809s0102, Kaladp0061s0006, Kaladp0093s0048, Kaladp0058s0071, Kaladp0081s0011, Kaladp0031s0104, Kaladp0001s0214, Kaladp0001s0272, Kaladp0008s0512, Kaladp0058s0016, Kaladp0030s0036,
Kaladp0059s0095, Kaladp0034s0057, Kaladp0102s0148, Kaladp0076s0421, Kaladp0034s0070, Kaladp0824s0021, Kaladp0092s0073, Kaladp0071s0321, Kaladp0053s0488, Kaladp0101s0144, Kaladp0101s0132, Kaladp0014s0010, Kaladp0674s0009, Kaladp0076s0207, Kaladp0030s0103, Kaladp0021s0063, Kaladp0029s0067, Kaladp0008s0356, Kaladp0033s0332, Kaladp0032s0144, Kaladp0087s0026, Kaladp0024s0720, Kaladp0001s0102, Kaladp0080s0083, Kaladp0032s0288,
Kaladp0048s0571, Kaladp0011s0763, Kaladp0095s0599, Kaladp0060s0019, Kaladp0011s0343, Kaladp0048s0433, Kaladp0030s0077, Kaladp0045s0218, Kaladp0022s0027, Kaladp0075s0064, Kaladp0058s0060, Kaladp0085s0114, Kaladp0053s0383, Kaladp0065s0045, Kaladp0024s0583, Kaladp0058s0534, Kaladp0067s0017, Kaladp0099s0046, Kaladp0085s0060, Kaladp0037s0464, Kaladp0051s0026, Kaladp0088s0013, Kaladp0030s0032, Kaladp0039s0534, Kaladp0072s0070,
Kaladp0039s0610, Kaladp0008s0143, Kaladp0039s0188, Kaladp0067s0143, Kaladp0011s1243, Kaladp0086s0037, Kaladp0098s0110, Kaladp0074s0012, Kaladp0046s0323, Kaladp0058s0466, Kaladp0079s0057, Kaladp0011s0785, Kaladp1298s0007, Kaladp0868s0013, Kaladp0096s0090, Kaladp0063s0050, Kaladp0070s0024, Kaladp1222s0071, Kaladp0058s0161, Kaladp0045s0377, Kaladp0035s0072, Kaladp0011s0964, Kaladp0033s0330, Kaladp0045s0211, Kaladp0045s0128,
Kaladp0011s0977, Kaladp0674s0030, Kaladp0042s0041, Kaladp0064s0024, Kaladp0008s0829, Kaladp0046s0031, Kaladp0037s0196, Kaladp0674s0108, Kaladp0024s0277, Kaladp0048s0714, Kaladp0037s0245, Kaladp0039s0142, Kaladp0029s0015, Kaladp1314s0006, Kaladp0008s0862, Kaladp0048s0723, Kaladp0087s0077, Kaladp0070s0002, Kaladp0039s0708, Kaladp0067s0016, Kaladp0809s0027, Kaladp0058s0115, Kaladp0671s0004, Kaladp0020s0060, Kaladp0067s0061,
Kaladp0046s0177, Kaladp0008s0136, Kaladp0255s0001, Kaladp0050s0079, Kaladp0066s0110, Kaladp0083s0061, Kaladp0008s0542, Kaladp0001s0162, Kaladp0058s0433, Kaladp0008s0152, Kaladp0926s0007, Kaladp1006s0027, Kaladp0037s0123, Kaladp0053s0378, Kaladp0071s0293, Kaladp0093s0093
